Cell wall organisation > pectin > modification and degradation > polygalacturonase activities > polygalacturonase (PGX1)
Beta vulgaris subsp. vulgaris, MapMan bin assignment (MapMan store resource 534)

Identifier: 21.3.5.1.3
Parent bin: Cell wall organisation > pectin > modification and degradation > polygalacturonase activities

Genes assigned to this bin (1):
- bv6_155490_cimk
